superpathay of heme b biosynthesis from glutamate

Organism: Prunus avium
Source: SweetcherryCyc enzyme list, placed on PMN pathways by enzyme name (computationally predicted pathway/genome database)

Reactions in order:
[tetrapyrrole biosynthesis I (from glutamate)]
1. a tRNAglu + L-glutamate + ATP => an L-glutamyl-[tRNAGlu] + diphosphate + AMP (EC 6.1.1.17; GLURS-RXN)
   no enzyme is linked to this step in the database
2. an L-glutamyl-[tRNAGlu] + NADPH + H+ => (S)-4-amino-5-oxopentanoate + NADP+ + a tRNAglu (EC 1.2.1.70; GLUTRNAREDUCT-RXN)
   enzyme: glutamyl-tRNA reductase, encoded by PAV_SC0004923.1_G040.1.MK, PAV_SC0000146.1_G090.1.MK, PAV_SC0002327.1_G590.1.MK
3. (S)-4-amino-5-oxopentanoate => 5-aminolevulinate (EC 5.4.3.8; GSAAMINOTRANS-RXN)
   enzyme: glutamate-1-semialdehyde aminotransferase, encoded by PAV_SC0000042.1_G030.1.MK
4. 2 5-aminolevulinate => H+ + 2 H2O + porphobilinogen (EC 4.2.1.24; PORPHOBILSYNTH-RXN)
   enzyme: porphobilinogen synthase, encoded by PAV_SC0000195.1_G550.1.MK
5. 4 porphobilinogen + H2O => preuroporphyrinogen + 4 ammonium (EC 2.5.1.61; OHMETHYLBILANESYN-RXN)
   enzyme: hydroxymethylbilane synthase, encoded by PAV_SC0000410.1_G660.1.MK
6. preuroporphyrinogen => uroporphyrinogen-III + H2O (EC 4.2.1.75; UROGENIIISYN-RXN)
   enzyme: uroporphyrinogen-III synthase, encoded by PAV_SC0011917.1_G010.1.MK, PAV_SC0002588.1_G010.1.MK
[heme b biosynthesis I (aerobic)]
7. uroporphyrinogen-III + 4 H+ => coproporphyrinogen III + 4 CO2 (EC 4.1.1.37; UROGENDECARBOX-RXN)
   enzyme: uroporphyrinogen decarboxylase, encoded by PAV_SC0001205.1_G390.1.MK, PAV_SC0000617.1_G210.1.MK
8. coproporphyrinogen III + dioxygen + 2 H+ => protoporphyrinogen IX + 2 CO2 + 2 H2O (EC 1.3.3.3; RXN0-1461)
   enzyme: coproporphyrinogen III oxidase, encoded by PAV_SC0001345.1_G050.1.MK
9. protoporphyrinogen IX + 3 dioxygen => protoporphyrin IX + 3 hydrogen peroxide (EC 1.3.3.4; PROTOPORGENOXI-RXN)
   enzyme: protoporphyrinogen oxidase, encoded by PAV_SC0000094.1_G1150.1.BR, PAV_SC0000491.1_G1060.1.MK, PAV_SC0002681.1_G040.1.MK
10. protoporphyrin IX + Fe2+ => protoheme + 2 H+ (EC 4.98.1.1; PROTOHEMEFERROCHELAT-RXN; location: periplasm (sensu Gram-negative Bacteria), cytosol)
   enzyme: ferrochelatase, encoded by PAV_SC0000744.1_G080.1.MK, PAV_SC0004290.1_G100.1.MK

Genes (16): PAV_SC0004923.1_G040.1.MK, PAV_SC0000146.1_G090.1.MK, PAV_SC0002327.1_G590.1.MK, PAV_SC0000042.1_G030.1.MK, HEMB2, PAV_SC0000410.1_G660.1.MK, HEMD, PAV_SC0002588.1_G010.1.MK, PAV_SC0001205.1_G390.1.MK, HEME1, PAV_SC0001345.1_G050.1.MK, PAV_SC0000094.1_G1150.1.BR, PAV_SC0000491.1_G1060.1.MK, PAV_SC0002681.1_G040.1.MK, PAV_SC0000744.1_G080.1.MK, PAV_SC0004290.1_G100.1.MK

Identifier: PWY-5918
Pathway class: Heme b Biosynthesis
Sub-pathways: heme b biosynthesis I (aerobic); tetrapyrrole biosynthesis I (from glutamate)
Linked pathways: L-glutamate -> L-glutamate Biosynthesis
Evidence in the reference record: computational

Summary (from the reference record of this pathway):
Heme (protoheme, heme b) is an iron-containing prosthetic group found in many essential proteins including cytochromes and heme-containing globins. In addition to its role in oxidative metabolism, heme also functions as a regulatory molecule in transcription, translation, protein targeting, protein stability, and cellular differentiation. Heme is a porphyrin member of the cyclic tetrapyrroles. Even though it is biosynthesized as protoheme, different derivatives of protoheme can be formed that differ in modifications to the porphyrin ring, including how it is bound to the protein, such as heme o, heme a, heme c, and heme d. The protoheme biosynthetic pathway shown here is found in some bacteria (including Escherichia coli), archaea, and plants. In these organisms the tetrapyrrole biosynthesis pathway starts with glutamate (see above and tetrapyrrole biosynthesis I (from glutamate)). In many other organisms, including animals, fungi, apicomplexan protozoa (such as the malaria parasite Plasmodium falciparum [PMID 15144063]), and members of the α-proteobacteria, the tetrapyrrole biosynthesis pathway starts with glycine and succinyl-CoA. Both the glycine and glutamate pathways are present in the chloroplast-containing Euglena gracilis (reviewed in [PMID 13680202, 15576047, 12051904, 16093570]).
